L-methionine biosynthesis via de novo pathway in Thiocapsa marina 5811

Class: Amino-acid biosynthesis. Proteins placed by automatic annotation (unreviewed entries).

Sub-pathway: L-homoserine from L-aspartate
Step 1 of 3: aspartate kinase (EC 2.7.2.4). Genes: ThimaDRAFT_1770 (F9UA18)
  L-aspartate + ATP = 4-phospho-L-aspartate + ADP [RHEA:23776]
Step 2 of 3: aspartate-semialdehyde dehydrogenase (EC 1.2.1.11). Genes: asd (ThimaDRAFT_3669, F9UFG6)
  L-aspartate 4-semialdehyde + phosphate + NADP(+) = 4-phospho-L-aspartate + NADPH + H(+) [RHEA:24284]
Step 3 of 3: homoserine dehydrogenase (EC 1.1.1.3). Genes: ThimaDRAFT_3755 (F9UFQ2)
  L-homoserine + NAD(+) = L-aspartate 4-semialdehyde + NADH + H(+) [RHEA:15757]

Sub-pathway: O-succinyl-L-homoserine from L-homoserine
Step 1 of 1: homoserine O-succinyltransferase (EC 2.3.1.46). Genes: metAS (ThimaDRAFT_0333, F9U5Y2)
  L-homoserine + succinyl-CoA = O-succinyl-L-homoserine + CoA [RHEA:22008]

Sub-pathway: L-homocysteine from O-succinyl-L-homoserine
Step 1 of 1. Genes: metZ (ThimaDRAFT_3681, F9UFH8)
  O-succinyl-L-homoserine + hydrogen sulfide = L-homocysteine + succinate [RHEA:27826]

Sub-pathway: L-methionine from L-homocysteine (MetH route)
Step 1 of 1: methionine synthase (EC 2.1.1.13). Genes: ThimaDRAFT_0961 (F9U8A3)
  (6S)-5-methyl-5,6,7,8-tetrahydrofolate + L-homocysteine = (6S)-5,6,7,8-tetrahydrofolate + L-methionine [RHEA:11172]
